Biotin biosynthesis in Thioclava dalianensis

Class: Cofactor biosynthesis. Proteins placed by automatic annotation (unreviewed entries).

Sub-pathway: 7,8-diaminononanoate from 8-amino-7-oxononanoate (SAM route)
Step 1 of 1: adenosylmethionine--8-amino-7-oxononanoate transaminase (EC 2.6.1.62). Genes: bioA (DL1_17675, A0A074TF56)
  (8S)-8-amino-7-oxononanoate + S-adenosyl-L-methionine = S-adenosyl-4-methylsulfanyl-2-oxobutanoate + (7R,8S)-7,8-diammoniononanoate [RHEA:16861]

Sub-pathway: biotin from 7,8-diaminononanoate
Step 1 of 2: dethiobiotin synthase (EC 6.3.3.3). Genes: bioD (DL1_17680, A0A074U6T7)
  (7R,8S)-7,8-diammoniononanoate + CO2 + ATP = (4R,5S)-dethiobiotin + ADP + phosphate + 3 H(+) [RHEA:15805]
  (7R,8S)-8-amino-7-(carboxyamino)nonanoate + ATP = (4R,5S)-dethiobiotin + ADP + phosphate + H(+) [RHEA:63684]
Step 2 of 2: biotin synthase (EC 2.8.1.6). Genes: bioB (DL1_17690, A0A074TFD0)
  (4R,5S)-dethiobiotin + (sulfur carrier)-SH + 2 reduced [2Fe-2S]-[ferredoxin] + 2 S-adenosyl-L-methionine = (sulfur carrier)-H + biotin + 2 5'-deoxyadenosine + 2 L-methionine + 2 oxidized [2Fe-2S]-[ferredoxin] [RHEA:22060]
